# Sulfur metabolism - Psychroflexus sp. ALD_RP9
KEGG pathway psyd00920
Organism: Psychroflexus sp. ALD_RP9 (Prokaryotes > Bacteria > Bacteroidota > Psychroflexus)
Genes are placed on KEGG's reference pathway by orthology. The organism may not use every step.
Only part of this genome's gene assignments is listed here.
Class: Metabolism > Energy metabolism

Sulfur is an essential element for life and the metabolism of organic sulfur compounds plays an important role in the global sulfur cycle. Sulfur occurs in various oxidation states ranging from +6 in sulfate to -2 in sulfide (H2S). Sulfate reduction can occur in both an energy consuming assimilatory pathway and an energy producing dissimilatory pathway. The assimilatory pathway, which is found in a wide range of organisms, produces reduced sulfur compounds for the biosynthesis of S-containing amino acids and does not lead to direct excretion of sulfide. In the dissimilatory pathway, which is restricted to obligatory anaerobic bacterial and archaeal lineages, sulfate (or sulfur) is the terminal electron acceptor of the respiratory chain producing large quantities of inorganic sulfide. Both pathways start from the activation of sulfate by reaction with ATP to form adenylyl sulfate (APS). In the assimilatory pathway APS is converted to 3'-phosphoadenylyl sulfate (PAPS) and then reduced to sulfite, and sulfite is further reduced to sulfide by the assimilatory sulfite reductase. In the dissimilatory pathway APS is directly reduced to sulfite, and sulfite is further reduced to sulfide by the dissimilatory sulfite reductase. The capacity for oxidation of sulfur is quite widespread among bacteria and archaea, comprising phototrophs and chemolithoautotrophs. The SOX (sulfur-oxidation) system is a well-known sulfur oxidation pathway and is found in both photosynthetic and non-photosynthetic sulfur-oxidizing bacteria. Green sulfur bacteria and purple sulfur bacteria carry out anoxygenic photosynthesis with reduced sulfur compounds such as sulfide and elemental sulfur, as well as thiosulfate (in some species with the SOX system), as the electron donor for photoautotrophic growth. In some chemolithoautotrophic sulfur oxidizers (such as Thiobacillus denitrificans), it has been suggested that dissimilatory sulfur reduction enzymes operate in the reverse direction, forming a sulfur oxidation pathway from sulfite to APS and then to sulfate.

Assimilatory sulfate reduction, sulfate => H2S (module M00176, partly present):
(1) Sulfate <=> Adenylyl sulfate. ATP + Sulfate <=> Diphosphate + Adenylyl sulfate (R00529, EC 2.7.7.4). Catalysed by sulfate adenylyltransferase subunit 1: IMZ30_03530; sulfate adenylyltransferase subunit 2: cysD (IMZ30_03535).
(2) Adenylyl sulfate => 3'-Phosphoadenylyl sulfate. ATP + Adenylyl sulfate <=> ADP + 3'-Phosphoadenylyl sulfate (R00509, EC 2.7.1.25). Catalysed by adenylylsulfate kinase: cysC (IMZ30_03540).
(3) 3'-Phosphoadenylyl sulfate => Sulfite. Thioredoxin + 3'-Phosphoadenylyl sulfate <=> Thioredoxin disulfide + Sulfite + Adenosine 3',5'-bisphosphate (R02021, EC 1.8.4.8). Catalysed by phosphoadenosine phosphosulfate reductase: IMZ30_11470.
(4) Sulfite <=> Hydrogen sulfide. Hydrogen sulfide + 3 NADP+ + 3 H2O <=> Sulfite + 3 NADPH + 3 H+ (R00858, EC 1.8.1.2). Catalysed by sulfite reductase (NADPH) flavoprotein alpha-component: IMZ30_06325.

Further reactions:
  L-Serine => O-Acetyl-L-serine. L-Serine + Acetyl-CoA <=> O-Acetyl-L-serine + CoA (R00586, EC 2.3.1.30). Catalysed by serine O-acetyltransferase: IMZ30_01955.
  Thiosulfate => Tetrathionate. 2 Thiosulfate + Decylubiquinone <=> Tetrathionate + Decylubiquinol (R07177, EC 1.8.5.2). Catalysed by thiosulfate dehydrogenase (quinone): IMZ30_10820.
  3'-Phosphoadenylyl sulfate => Adenylyl sulfate. 3'-Phosphoadenylyl sulfate + H2O <=> Adenylyl sulfate + Orthophosphate (R00508, EC 3.1.3.7). Catalysed by 3'(2'), 5'-bisphosphate nucleotidase: cysQ (IMZ30_03545); bifunctional oligoribonuclease and PAP phosphatase NrnA: IMZ30_00240.
  Hydrogen sulfide => Polysulfide. n Hydrogen sulfide + n Quinone <=> Polysulfide + n Hydroquinone (R10152, EC 1.8.5.4). Catalysed by sulfide:quinone oxidoreductase: IMZ30_08670.
